# Redox homeostasis > controlled reactive oxygen generation > xanthine dehydrogenase

Organism: Lupinus albus
Source: MapMan bin assignment (PLAZA 5.0)

Genes assigned to this bin (1):
- Lalb_Chr24g0397071

Identifier: 10.1.2
Parent bin: Redox homeostasis > controlled reactive oxygen generation
